Organism: Glycine max
Source: MapMan bin assignment (PLAZA 5.0)

Genes assigned to this bin (14):
LOC100792044 LOC100789607 LOC100790664 LOC100794121 LOC100819037 LOC100788267 LOC100780711 LOC121172631 LOC100784989 LOC100790140 LOC100800794 LOC100789077 LOC100777587 LOC100785666

MapMan bin: Protein homeostasis > proteolysis > metallopeptidase activities > aminopeptidase activities > M20-class IAA-amino acid hydrolase
Identifier: 19.4.5.6.6
Parent bin: Protein homeostasis > proteolysis > metallopeptidase activities > aminopeptidase activities
